Organism: Haliangium ochraceum DSM 14365, genome GCF_000024805.1 (Myxococcota); 3 of 6 orthologous groups of one pathway present.

- PpsA, Phosphoenolpyruvate synthase/pyruvate phosphate dikinase (COG0574; EC 2.7.9.1;EC 2.7.9.2): HOCH_RS02360 (WP_012825735.1, 998 aa), HOCH_RS16525 (WP_012828475.1, 884 aa)
- PckA, Phosphoenolpyruvate carboxykinase, ATP-dependent (COG1866; EC 4.1.1.49): HOCH_RS09770 (WP_012827158.1, 529 aa)
- SuhB, Archaeal fructose-1,6-bisphosphatase (COG0483; EC 3.1.3.11): HOCH_RS29865 (WP_012831075.1, 303 aa)
Not found in this genome: PckG (COG1274), Fbp (COG0158), FbpC (COG3855)

Pathway or system: Gluconeogenesis.
